FoF1-type ATP synthase in Antarcticibacterium flavum JB01H24

Genome GCF_006159205.1 (Bacteroidota); 8 of 12 orthologous groups present.

- AtpA, FoF1-type ATP synthase, alpha subunit (COG0056; EC 7.1.2.2): FHG64_RS09330 (WP_139066147.1, 526 aa)
  ATP + H2O + 4 H(+)(in) = ADP + phosphate + 5 H(+)(out)
- AtpD, FoF1-type ATP synthase, beta subunit (COG0055; EC 7.1.2.2): FHG64_RS10505 (WP_139066362.1, 503 aa)
  ATP + H2O + 4 H(+)(in) = ADP + phosphate + 5 H(+)(out)
- AtpG, FoF1-type ATP synthase, gamma subunit (COG0224; EC 7.1.2.2): FHG64_RS09325 (WP_139066146.1, 286 aa)
  ATP + H2O + 4 H(+)(in) = ADP + phosphate + 5 H(+)(out)
- AtpH, FoF1-type ATP synthase, delta subunit (COG0712; EC 7.1.2.2): FHG64_RS09335 (WP_139066148.1, 184 aa)
  ATP + H2O + 4 H(+)(in) = ADP + phosphate + 5 H(+)(out)
- AtpC, FoF1-type ATP synthase, epsilon subunit (COG0355; EC 7.1.2.2): FHG64_RS10510 (WP_139066363.1, 95 aa)
  ATP + H2O + 4 H(+)(in) = ADP + phosphate + 5 H(+)(out)
- AtpB, FoF1-type ATP synthase, membrane subunit a (COG0356; EC 7.1.2.2): FHG64_RS09350 (WP_139066150.1, 361 aa)
  ATP + H2O + 4 H(+)(in) = ADP + phosphate + 5 H(+)(out)
- AtpF, FoF1-type ATP synthase, membrane subunit b or b' (COG0711; EC 7.1.2.2): FHG64_RS08550 (WP_139066005.1, 926 aa), FHG64_RS09340 (WP_139066149.1, 164 aa)
  ATP + H2O + 4 H(+)(in) = ADP + phosphate + 5 H(+)(out)
- AtpE, FoF1-type ATP synthase, membrane subunit c/Archaeal/vacuolar-type H+-ATPase, subunit K (COG0636; EC 7.1.2.2): FHG64_RS09345 (WP_006989078.1, 76 aa)
  ATP + H2O + 4 H(+)(in) = ADP + phosphate + 5 H(+)(out)
Not found in this genome: AtpI (COG3312), AtpZ (COG5336), Atp1 (COG5756), AtpR (COG5757)
